Organism: Lotus japonicus
Source: MapMan bin assignment (MapMan store resource 543)

Genes assigned to this bin (2):
- lotjagi1g1v0160400
- lotjagi1g1v0259500

MapMan bin: Cell division > cell cycle organisation > sister chromatid separation > spindle assembly checkpoint machinery > checkpoint protein (RAD17)
Identifier: 13.2.5.5.8
Parent bin: Cell division > cell cycle organisation > sister chromatid separation > spindle assembly checkpoint machinery
